Organism: Musa acuminata
Source: MapMan bin assignment (PLAZA 5.0)

Genes assigned to this bin (10):
Ma00_g01310, Ma01_g19340, Ma02_g04380, Ma02_g06890, Ma04_g02210, Ma05_g24230, Ma05_g26520, Ma06_g05440, Ma09_g19680, Ma10_g23500

MapMan bin: Multi-process regulation > Rop-GTPase regulatory system > GTPase interactive protein kinase (RBK/RRK)
Identifier: 27.4.7
Parent bin: Multi-process regulation > Rop-GTPase regulatory system
